L-serine biosynthesis in Paraburkholderia panacisoli

Class: Amino-acid biosynthesis. Proteins placed by automatic annotation (unreviewed entries).

Sub-pathway: L-serine from 3-phospho-D-glycerate
Step 2 of 3: phosphoserine transaminase (EC 2.6.1.52). Genes: serC (FVF58_31255, A0A5B0GMF0), serC (FVF58_12005, A0A5B0HBL1)
  O-phospho-L-serine + 2-oxoglutarate = 3-phosphooxypyruvate + L-glutamate [RHEA:14329]
  4-(phosphooxy)-L-threonine + 2-oxoglutarate = (R)-3-hydroxy-2-oxo-4-phosphooxybutanoate + L-glutamate [RHEA:16573]
Step 3 of 3: phosphoserine phosphatase (EC 3.1.3.3). Genes: serB (FVF58_28515, A0A5B0GRP5)
  O-phospho-L-serine + H2O = L-serine + phosphate [RHEA:21208]
  O-phospho-D-serine + H2O = D-serine + phosphate [RHEA:24873]
